631.40 (emmamglass/ProbioticsAndWomensHealth): Riboflavin metabolism
Organism: Yersinia intermedia
10 reactions and 17 genes.
The model file names no subsystems; reactions are grouped by the subsystem or pathway that their identifiers have in BiGG, VMH, KEGG or MetaCyc, so a group may be only a fragment of its pathway.
The model names genes by KEGG entries, such as yin:CH53_2838. These are probably homologs, not this organism's own genes.

- 5-Amino-6--5-phosphoribitylaminouracil + NADP <=> NADPH + H+ + 5-Amino-6--5-phosphoribosylaminouracil in the cytosol. 5-Amino-6-(5-Phosphoribitylamino)Uracil:Nadp+ 1'-Oxidoreductase (EC 1.1.1.193), encoded by yin:CH53_2838.
- H2O + 5-Amino-6--5-phosphoribitylaminouracil => 4--1-D-Ribitylamino-5-aminouracil + Phosphate in the cytosol. 5-amino-6-(5-phosphoribitylamino)uracil phosphatase (EC 3.1.3.-, 3.1.3.104), encoded by yin:CH53_1999 or bco:Bcell_4192 or gym:GYMC10_5472 or vpn:A21D_00197 or yin:CH53_3678 or fpd:CTM68_09610 or lmu:LBLM1_04275 or sure:SporoP32a_13835.
- 3-4-dihydroxy-2-butanone4-phosphate + 4--1-D-Ribitylamino-5-aminouracil => 6-7-Dimethyl-8--1-D-ribityllumazine + 2 H2O + Phosphate + H+ in the cytosol. 5-amino-6-(D-ribitylamino)uracil butanedionetransferase (EC 2.5.1.78), encoded by yin:CH53_2839.
- H+ + 2 6-7-Dimethyl-8--1-D-ribityllumazine => Riboflavin + 4--1-D-Ribitylamino-5-aminouracil in the cytosol. 6,7-Dimethyl-8-(1-D-ribityl)lumazine:6,7-dimethyl-8-(1-D-ribityl) (EC 2.5.1.9), encoded by yin:CH53_4103.
- ATP + Riboflavin <=> ADP + FMN in the cytosol. ATP:riboflavin 5'-phosphotransferase (EC 2.7.1.26), encoded by yin:CH53_1072 or sbr:SY1_23010.
- H2O + FMN => Phosphate + H+ + Riboflavin in the cytosol. Fmn Hydrolase (EC 3.1.3.-, 3.1.3.102, 3.1.3.2), encoded by yin:CH53_1999 or yin:CH53_3517 or yin:CH53_3678.
- ATP + FMN => FAD + PPi in the cytosol. ATP:FMN adenylyltransferase (EC 2.7.7.2), encoded by yin:CH53_1072 or sbr:SY1_23010.
- 3 H2O + GTP => PPi + Formate + 3 H+ + 2,5-Diamino-6-(5'-phosphoribosylamino)-4-pyrimidineone in the cytosol. GTP 7,8-8,9-dihydrolase (diphosphate-forming) (EC 3.5.4.25), encoded by yin:CH53_3912 or arn:CGK93_10245.
- 2,5-Diamino-6-(5'-phosphoribosylamino)-4-pyrimidineone + H2O + H+ => 5-Amino-6--5-phosphoribosylaminouracil + NH3 in the cytosol. 2,5-Diamino-6-hydroxy-4-(5-phosphoribosylamino)-pyrimidine 2-aminohydrolase (EC 3.5.4.26), encoded by yin:CH53_2838.
- D-Ribulose5-phosphate => Formate + H+ + 3-4-dihydroxy-2-butanone4-phosphate in the cytosol. 3,4-Dihydroxy-2-butanone 4-phosphate synthase (EC 4.1.99.12), encoded by yin:CH53_2339.

Genes: yin:CH53_2838, yin:CH53_1999, bco:Bcell_4192, gym:GYMC10_5472, vpn:A21D_00197, yin:CH53_3678, fpd:CTM68_09610, lmu:LBLM1_04275, sure:SporoP32a_13835, yin:CH53_3517, yin:CH53_1072, sbr:SY1_23010, yin:CH53_3912, arn:CGK93_10245, yin:CH53_2839, yin:CH53_4103, yin:CH53_2339